xanthohumol biosynthesis in Chlorella ohadii
Subsystem of Chlorella Ohadii GEM (fayazsoleymani/c_ohadii_GEM), a genome-scale metabolic model of Chlorella ohadii. It holds 3 reactions and 5 genes.

1. 2-nitrobenzoate nitroreductase (RXN-8847)
   2-nitrobenzoate + 2 NADPH + 2 H+ => 2-hydroxylaminobenzoate + 2 NADP+ + H2O  (cytoplasm)
   Genes: KAI7842377.1

2. 3-oxo-2-(2'-[Z]-pentenyl)cyclopentane-1-octanoate CoA ligase (RXN-10695)
   ATP + coenzyme A + 8-[(1R,2R)-3-oxo-2-{(Z)-pent-2-enyl}cyclopentyl]octanoate => AMP + diphosphate + 3-oxo-2-(cis-2'-pentenyl)-cyclopentane-1-octanoyl-CoA  (lysosomeVacuole)
   Genes: KAI7846029.1 or KAI7843215.1

3. alpha-1,3-mannosyl-glycoprotein 2-beta-N-acetylglucosaminyltransferase_mitochondrion (2.4.1.101-RXN), EC 2.4.1.101
   Mannosyl5-N-Glycans + UDP-N-acetyl-alpha-D-glucosamine => H+ + UDP + Mannosyl5-N-acetyl-glucosamine2-R  (mitochondrion)
   Genes: KAI7838891.1 or KAI7840199.1